Pathway: RNA degradation - Qipengyuania rhodophyticola
KEGG pathway qip03018
Organism: Qipengyuania rhodophyticola (Prokaryotes > Bacteria > Alphaproteobacteria > Qipengyuania)
Derived from the reference map by orthology, which does not show that the pathway is active here.
Only part of this genome's gene assignments is listed here.
Class: Genetic Information Processing > Folding, sorting and degradation

## Genes
rho (ACFCXQ_03215): transcription termination factor Rho [K03628]
groL (ACFCXQ_04830): chaperonin GroEL [K04077; EC 5.6.1.7]
